Organism: Meiothermus luteus. Proteins placed by automatic annotation (unreviewed entries).

Sub-pathway: UDP-alpha-D-glucuronate from UDP-alpha-D-glucose
Step 1 of 1: UDP-glucose 6-dehydrogenase (EC 1.1.1.22). Genes: tuaD (Mlute_00871, A0A399EVS9)
  UDP-alpha-D-glucose + 2 NAD(+) + H2O = UDP-alpha-D-glucuronate + 2 NADH + 3 H(+) [RHEA:23596]

Pathway: UDP-alpha-D-glucuronate biosynthesis (nucleotide-sugar biosynthesis) in Meiothermus luteus.
